Organism: Schrenkiella parvula
Source: MapMan bin assignment (PLAZA 5.0)

Genes assigned to this bin (2):
- Sp1g35010
- Sp3g15460

MapMan bin: Amino acid metabolism > degradation > branched-chain amino acid > branched-chain alpha-keto acid dehydrogenase complex > dihydrolipoamide dehydrogenase component E3
Identifier: 4.2.7.2.3
Parent bin: Amino acid metabolism > degradation > branched-chain amino acid > branched-chain alpha-keto acid dehydrogenase complex
